Lipid A biosynthesis in Agromyces aureus AR33

Genome GCF_001660485.1 (Actinomycetota); 1 of 9 orthologous groups present.

- LpxD, UDP-3-O-[3-hydroxymyristoyl] glucosamine N-acyltransferase (COG1044; EC 2.3.1.191): ATC03_RS17070 (WP_067879733.1, 138 aa)
  a UDP-3-O-[(3R)-3-hydroxyacyl]-alpha-D-glucosamine + a (3R)-hydroxyacyl-[ACP] = a UDP-2-N,3-O-bis[(3R)-3-hydroxyacyl]-alpha-D-glucosamine + holo-[ACP] + H(+)
Not found in this genome: LpxA (COG1043), LpxC (COG0774), LpxB (COG0763), LpxK (COG1663), KdsA (COG2877), KdsB (COG1212), KdtA (COG1519), LpxP (COG1560)
